Thiamine metabolism in Enterococcus faecalis ERR2221234
Subsystem of AGORA2 Enterococcus faecalis ERR2221234, a genome-scale metabolic model of Enterococcus faecalis ERR2221234, version 2.01. It holds 7 reactions and 7 genes.

1. thiazole phosphate synthesis (THZPSN)
   ATP + L-cysteine + 1-deoxy-D-xylulose 5-phosphate + L-tyrosine → 4-Hydroxy-benzyl alcohol + 4-Methyl-5-(2-phosphoethyl)-thiazole + L-alanine + AMP + CO2 + H2O + H+ + Diphosphate  (cytosol)
   Genes: (ERR2221234.contigs.RAST.CDS.2578 or ERR2221234.contigs.RAST.CDS.1812) and unknown genes

2. thiamine-phosphate diphosphorylase (TMPPP), EC 2.5.1.3
   2-Methyl-4-amino-5-hydroxymethylpyrimidine diphosphate + 4-Methyl-5-(2-phosphoethyl)-thiazole + H+ → Diphosphate + Thiamin monophosphate  (cytosol)
   Genes: ERR2221234.contigs.RAST.CDS.2245

3. Thiamin Pyrophosphokinase (Ec 2.7.6.2) (TMDPK)
   ATP + Thiamin → AMP + H+ + Thiamine diphosphate  (cytosol)
   Genes: ERR2221234.contigs.RAST.CDS.514

4. thiaminase (TMN), EC 3.5.99.2
   H2O + Thiamin → 4-Amino-5-hydroxymethyl-2-methylpyrimidine + 4-Methyl-5-(2-hydroxyethyl)-thiazole + H+  (cytosol)
   Genes: ERR2221234.contigs.RAST.CDS.2236

5. hydroxymethylpyrimidine kinase (ATP) (HMPK1), EC 2.7.1.49
   4-Amino-5-hydroxymethyl-2-methylpyrimidine + ATP → 4-Amino-2-methyl-5-phosphomethylpyrimidine + ADP + H+  (cytosol)
   Genes: ERR2221234.contigs.RAST.CDS.2244

6. phosphomethylpyrimidine kinase (PMPK), EC 2.7.4.7
   4-Amino-2-methyl-5-phosphomethylpyrimidine + ATP → 2-Methyl-4-amino-5-hydroxymethylpyrimidine diphosphate + ADP  (cytosol)
   Genes: ERR2221234.contigs.RAST.CDS.2244

7. hydroxyethylthiazole kinase (HETZK), EC 2.7.1.50
   4-Methyl-5-(2-hydroxyethyl)-thiazole + ATP → 4-Methyl-5-(2-phosphoethyl)-thiazole + ADP + H+  (cytosol)
   Genes: ERR2221234.contigs.RAST.CDS.2246